Fatty acid beta-oxidation in Microbacterium saccharophilum

Class: Lipid metabolism. Proteins placed by automatic annotation (unreviewed entries).

Member: 3-hydroxyacyl-CoA dehydrogenase (EC 1.1.1.35). Genes: FVP74_11265 (A0A5C8HT70)
  a (3S)-3-hydroxyacyl-CoA + NAD(+) = a 3-oxoacyl-CoA + NADH + H(+) [RHEA:22432]
